# Protein biosynthesis > mRNA quality control > NGD No-Go Decay > Ribosome-associated Quality Control (RQC) complex

Organism: Chenopodium quinoa
Source: MapMan bin assignment (PLAZA 5.0)

Protein biosynthesis > mRNA quality control > NGD No-Go Decay > Ribosome-associated Quality Control (RQC) complex > E3 ubiquitin ligase component LTN1 (2):
LOC110715945, LOC110721835

Protein biosynthesis > mRNA quality control > NGD No-Go Decay > Ribosome-associated Quality Control (RQC) complex > component RQC1 (2):
AUR62010330, AUR62039056

Protein biosynthesis > mRNA quality control > NGD No-Go Decay > Ribosome-associated Quality Control (RQC) complex > component RQC2 (2):
- AUR62030016
- LOC110718280 (nuclear export mediator factor NEMF-like)

Identifier: 17.3.3.2
Parent bin: Protein biosynthesis > mRNA quality control > NGD No-Go Decay
Child terms with annotated genes: Protein biosynthesis > mRNA quality control > NGD No-Go Decay > Ribosome-associated Quality Control (RQC) complex > E3 ubiquitin ligase component LTN1 (2); Protein biosynthesis > mRNA quality control > NGD No-Go Decay > Ribosome-associated Quality Control (RQC) complex > component RQC1 (2); Protein biosynthesis > mRNA quality control > NGD No-Go Decay > Ribosome-associated Quality Control (RQC) complex > component RQC2 (2)
